# Protein modification > phosphorylation > TKL protein kinase superfamily > URK kinase families > protein kinase (URK-1)

Organism: Triticum dicoccoides
Source: MapMan bin assignment (PLAZA 5.0)

Genes assigned to this bin (6):
- TRIDC2BG089010
- TRIDC2AG080780
- TRIDC2BG046640
- TRIDC2BG038470
- TRIDC2AG043920
- TRIDC2AG033550

Identifier: 18.4.1.29.1
Parent bin: Protein modification > phosphorylation > TKL protein kinase superfamily > URK kinase families
